Reactions with no subsystem in Hyperthermus butylicus DSM 5456
Subsystem of KBase model GCF_000015145.1, a genome-scale metabolic model of Hyperthermus butylicus DSM 5456. It holds 151 reactions and 52 genes.

reaction | equation | compartment | EC | gene rule | PMID
rxn10311_c0: anteisoheptadecanoyl-lipoteichoic acid synthesis (n=24), linked, N-acetylglucosamine substituted | 24 UDP-N-acetylglucosamine + Anteisoheptadecanoyllipoteichoic acid (n=24), linked, unsubstituted <-> 24 UDP + Anteisoheptadecanoyllipoteichoic acid (n=24), linked, N-acetyl-D-glucosamine | cytosol | 2.7.8.- | HBUT_RS07485 | -
rxn13783_c0: DNA replication | -> DNA replication | cytosol | - | HBUT_RS04810 and dnaG [HBUT_RS04680] and lig [HBUT_RS02195] | -
bio1_biomass: GramNegativeBiomass auto biomass | 35.5403 H2O + 40.1102 ATP + 0.00309647 NAD + 0.00309647 NADP + 0.00309647 CoA + 0.00309647 FAD + 0.00309647 Pyridoxal phosphate + 0.00309647 S-Adenosyl-L-methionine + 0.219088 L-Glutamate + 0.00309647 Heme + 0.00309647 Mn2+ + 0.50987 Glycine + 0.00309647 Zn2+ + 0.427934 L-Alanine + 0.135407 GTP + 0.285438 L-Lysine + 0.200831 L-Aspartate + 0.00309647 GSH + 0.00309647 Sulfate + 0.246697 L-Arginine + 0.0841036 CTP + 0.219088 L-Glutamine + 0.179456 L-Serine + 0.00309647 TPP + 0.00309647 Cu2+ + 0.127801 L-Methionine + 0.0908319 UTP + 0.00309647 Ca2+ + 0.0472019 L-Tryptophan + 0.154519 L-Phenylalanine + 0.120677 L-Tyrosine + 0.0761465 L-Cysteine + 0.00309647 Tetrahydrofolate + 0.00309647 Cl- + 0.375389 L-Leucine + 0.0148346 dATP + 0.00309647 Putrescine + 0.0792636 L-Histidine + 0.184355 L-Proline + 0.200831 L-Asparagine + 0.00309647 Co2+ + 0.352233 L-Valine + 0.211073 L-Threonine + 0.00309647 Calomide + 0.00309647 10-Formyltetrahydrofolate + 0.00309647 K+ + 0.00309647 Riboflavin + 0.0172055 dGTP + 0.00309647 Mg + 0.00309647 Spermidine + 0.241799 L-Isoleucine + 0.00309647 5-Methyltetrahydrofolate + 0.0172055 dCTP + 0.0148346 TTP + 0.00309647 Siroheme + 0.0250106 Bactoprenyl diphosphate + 0.00309647 Fe2+ + 0.00309647 fe3 + 0.00309647 ACP + 0.00309647 2-Demethylmenaquinone 8 + 0.0250106 core oligosaccharide lipid A + 0.00309647 Menaquinone 8 + 0.010648 phosphatidylethanolamine dioctadecanoyl + 0.010648 Phosphatidylglycerol dioctadecanoyl + 0.00309647 Ubiquinone-8 + 0.0250106 Peptidoglycan polymer (n subunits) + 0.010648 Diisoheptadecanoylphosphatidylethanolamine + 0.010648 Dianteisoheptadecanoylphosphatidylethanolamine + 0.010648 Diisoheptadecanoylphosphatidylglycerol + 0.010648 Dianteisoheptadecanoylphosphatidylglycerol + 0.010648 Stearoylcardiolipin (B. subtilis) + 0.010648 Isoheptadecanoylcardiolipin (B. subtilis) + 0.010648 Anteisoheptadecanoylcardiolipin (B. subtilis) + Protein biosynthesis + DNA replication + RNA transcription -> 40 ADP + 39.9969 Phosphate + 0.484598 PPi + 40 H+ + 0.00309647 Dimethylbenzimidazole + 0.00309647 Cobinamide + Biomass + 0.00309647 apo-ACP + 0.0250106 Peptidoglycan polymer (n-1 subunits) | cytosol | - | - | -
rxn10199_c0: Peptidoglycan subunit synthesis | Undecaprenyl-diphospho-N-acetylmuramoyl--N-acetylglucosamine-L-ala-D-glu-meso-2-6-diaminopimeloyl-D-ala-D-ala + Peptidoglycan polymer (n-1 subunits) -> Bactoprenyl diphosphate + Peptidoglycan polymer (n subunits) | cytosol | - | - | -
rxn12637_c0: aminopeptidase | H2O + gly-asp-L <-> Glycine + L-Aspartate | cytosol | 3.4.13.18 | map [HBUT_RS04655] or HBUT_RS02575 or HBUT_RS02345 or HBUT_RS02080 or HBUT_RS02080 | -
rxn12846_c0: Gly-Phe aminopeptidase | H2O + Gly-Phe <-> Glycine + L-Phenylalanine | cytosol | 3.4.11.2 | map [HBUT_RS04655] or HBUT_RS02575 or HBUT_RS02345 or HBUT_RS02080 or HBUT_RS02080 | -
rxn12641_c0: aminopeptidase | H2O + L-alanylglycine <-> Glycine + L-Alanine | cytosol | 3.4.13.18 | map [HBUT_RS04655] or HBUT_RS02575 or HBUT_RS02345 or HBUT_RS02080 or HBUT_RS02080 | -
rxn12847_c0: Gly-Try aminopeptidase | H2O + Gly-Tyr <-> Glycine + L-Tyrosine | cytosol | 3.4.11.2 | map [HBUT_RS04655] or HBUT_RS02575 or HBUT_RS02345 or HBUT_RS02080 or HBUT_RS02080 | -
rxn12646_c0: aminopeptidase | H2O + Gly-Gln <-> Glycine + L-Glutamine | cytosol | 3.4.13.18 | map [HBUT_RS04655] or HBUT_RS02575 or HBUT_RS02345 or HBUT_RS02080 or HBUT_RS02080 | -
rxn12844_c0: Gly-Cys aminopeptidase | H2O + Gly-Cys <-> Glycine + L-Cysteine | cytosol | 3.4.11.2 | map [HBUT_RS04655] or HBUT_RS02575 or HBUT_RS02345 or HBUT_RS02080 or HBUT_RS02080 | -
rxn12634_c0: methionyl aminopeptidase | H2O + gly-glu-L <-> L-Glutamate + Glycine | cytosol | - | map [HBUT_RS04655] or HBUT_RS02575 or HBUT_RS02345 or HBUT_RS02080 or HBUT_RS02080 | -
rxn12640_c0: methionyl aminopeptidase | H2O + ala-L-glu-L <-> L-Glutamate + L-Alanine | cytosol | - | map [HBUT_RS04655] or HBUT_RS02575 or HBUT_RS02345 or HBUT_RS02080 or HBUT_RS02080 | -
rxn02339_c0: 4-Hydroxy-L-glutamate:2-oxoglutarate aminotransferase | 2-Oxoglutarate + 4-Hydroxy-L-glutamate <-> L-Glutamate + 4-Hydroxy-2-oxoglutarate | cytosol | 2.6.1.23 | HBUT_RS05450 | -
rxn12644_c0: methionyl aminopeptidase | H2O + ala-L-Thr-L <-> L-Alanine + L-Threonine | cytosol | - | map [HBUT_RS04655] or HBUT_RS02575 or HBUT_RS02345 or HBUT_RS02080 or HBUT_RS02080 | -
rxn12639_c0: aminopeptidase | H2O + Ala-Gln <-> L-Alanine + L-Glutamine | cytosol | 3.4.13.18 | map [HBUT_RS04655] or HBUT_RS02575 or HBUT_RS02345 or HBUT_RS02080 or HBUT_RS02080 | -
rxn12633_c0: aminopeptidase | H2O + ala-L-asp-L <-> L-Alanine + L-Aspartate | cytosol | 3.4.13.18 | map [HBUT_RS04655] or HBUT_RS02575 or HBUT_RS02345 or HBUT_RS02080 or HBUT_RS02080 | -
rxn12642_c0: aminopeptidase | H2O + Ala-His <-> L-Alanine + L-Histidine | cytosol | 3.4.13.18 | map [HBUT_RS04655] or HBUT_RS02575 or HBUT_RS02345 or HBUT_RS02080 or HBUT_RS02080 | -
rxn12636_c0: methionyl aminopeptidase | H2O + H+ + met-L-ala-L <-> L-Alanine + L-Methionine | cytosol | - | map [HBUT_RS04655] or HBUT_RS02575 or HBUT_RS02345 or HBUT_RS02080 or HBUT_RS02080 | -
rxn12635_c0: aminopeptidase | H2O + Gly-Met <-> Glycine + L-Methionine | cytosol | 3.4.13.18 | map [HBUT_RS04655] or HBUT_RS02575 or HBUT_RS02345 or HBUT_RS02080 or HBUT_RS02080 | -
rxn12845_c0: Gly-Leu aminopeptidase | H2O + Gly-Leu <-> Glycine + L-Leucine | cytosol | 3.4.11.2 | map [HBUT_RS04655] or HBUT_RS02575 or HBUT_RS02345 or HBUT_RS02080 or HBUT_RS02080 | -
rxn12645_c0: methionyl aminopeptidase | H2O + gly-asn-L <-> Glycine + L-Asparagine | cytosol | - | map [HBUT_RS04655] or HBUT_RS02575 or HBUT_RS02345 or HBUT_RS02080 or HBUT_RS02080 | -
rxn13143_c0: Threonine dehydrogenase | NADH + Acetate + Glycine + 2 H+ -> H2O + NAD + L-Threonine | cytosol | - | - | -
rxn11258_c0: para-aminobenzoate synthetase component II | L-Glutamine + Chorismate -> Pyruvate + L-Glutamate + H+ + ABEE | cytosol | - | - | -
rxn05938_c0: pyruvate ferredoxin oxidoreductase | CO2 + Acetyl-CoA + H+ + Reducedferredoxin <-> CoA + Pyruvate + Oxidizedferredoxin | cytosol | 1.2.7.1 | (HBUT_RS03470 and HBUT_RS03465 and HBUT_RS03830) or (porB [HBUT_RS03480] and porB [HBUT_RS03815]) or (HBUT_RS03475 and HBUT_RS03820) or HBUT_RS03470 | -
rxn02185_c0: 2-Acetolactate pyruvate-lyase (carboxylating) | TPP + ALCTT <-> Pyruvate + 2-Hydroxyethyl-ThPP | cytosol | 2.2.1.6 | HBUT_RS06720 | -
rxn04092_c0: D-alanine:oxygen oxidoreductase (deaminating) | NH3 + Pyruvate + H2O2 -> H2O + O2 + D-Alanine | cytosol | 1.4.3.19, 1.4.3.3 | - | -
rxn01151_c0: 3-deoxy-D-manno-octulosonate D-arabinose-lyase (pyruvate-forming) | Pyruvate + D-Arabinose -> KDO | cytosol | 4.1.2.23 | - | -
rxn03194_c0: (S)-2-Aceto-2-hydroxybutanoate pyruvate-lyase (carboxylating) | 2-Oxobutyrate + 2-Hydroxyethyl-ThPP <-> TPP + 2-Aceto-2-hydroxybutanoate | cytosol | 2.2.1.6 | HBUT_RS06720 | -
rxn10225_c0: isohexadecanoyl-phosphatidate cytidylyltransferase | CTP + 1,2-diisohexadecanoyl-sn-glycerol 3-phosphate <-> PPi + H+ + CDP-1,2-diisohexadecanoylglycerol | cytosol | 2.7.7.41 | HBUT_RS08565 | -
rxn10264_c0: isohexadecanoyl-CDPdiacylglycerol:sn-glycerol-3-phosphate 3-phosphatidyltransferase | Glycerol-3-phosphate + CDP-1,2-diisohexadecanoylglycerol <-> CMP + Diisohexadecanoylphosphatidylglycerophosphate | cytosol | 2.7.8.5 | HBUT_RS08050 | -
rxn05418_c0: 8-methyl-3-oxo-nonanoyl-ACP:NADP+ oxidoreductase | NADPH + H+ + 8-methyl-3-oxo-nonanoyl-ACP <-> NADP + 8-methyl-3-hydroxy-nonanoyl-ACP | cytosol | 1.1.1.0 | HBUT_RS08140 and HBUT_RS08505 and HBUT_RS07190 and HBUT_RS01535 | -
rxn10060_c0: NAD kinase (dTTP) | NAD + TTP <-> NADP + H+ + dTDP | cytosol | 2.7.1.23 | HBUT_RS03765 | -
rxn10307_c0: palmitoyl-lipoteichoic acid synthesis (n=24), linked, N-acetylglucosamine substituted | 24 UDP-N-acetylglucosamine + Palmitoyllipoteichoic acid (n=24), linked, unsubstituted <-> 24 UDP + Palmitoyllipoteichoic acid (n=24), linked, N-acetyl-D-glucosamine | cytosol | 2.7.8.- | HBUT_RS07485 | -
rxn12638_c0: methionyl aminopeptidase | H2O + gly-pro-L -> Glycine + L-Proline | cytosol | - | map [HBUT_RS04655] or HBUT_RS02575 or HBUT_RS02345 or HBUT_RS02080 or HBUT_RS02080 | -
rxn05461_c0: 3-Hydroxyoctodecanoyl-ACP:NADP+ oxidoreductase | NADPH + H+ + 3-Oxooctodecanoyl-ACP <-> NADP + 3-Hydroxyoctodecanoyl-ACP | cytosol | 1.1.1.0 | HBUT_RS08140 and HBUT_RS08505 and HBUT_RS07190 and HBUT_RS01535 | -
rxn10222_c0: isotetradecanoyl-phosphatidate cytidylyltransferase | CTP + 1,2-diisotetradecanoyl-sn-glycerol 3-phosphate <-> PPi + H+ + CDP-1,2-diisotetradecanoylglycerol | cytosol | 2.7.7.41 | HBUT_RS08565 | -
rxn10261_c0: isotetradecanoyl-CDPdiacylglycerol:sn-glycerol-3-phosphate 3-phosphatidyltransferase | Glycerol-3-phosphate + CDP-1,2-diisotetradecanoylglycerol <-> CMP + Diisotetradecanoylphosphatidylglycerophosphate | cytosol | 2.7.8.5 | HBUT_RS08050 | -
rxn10314_c0: anteisopentadecanoyl-lipoteichoic acid synthesis (n=24), linked, N-acetylglucosamine substituted | 24 UDP-N-acetylglucosamine + Anteisopentadecanoyllipoteichoic acid (n=24), linked, unsubstituted <-> 24 UDP + Anteisopentadecanoyllipoteichoic acid (n=24), linked, N-acetyl-D-glucosamine | cytosol | 2.7.8.- | HBUT_RS07485 | -
rxn05410_c0: 4-methyl-3-oxo-pentanoyl-ACP:NADP+ oxidoreductase | NADPH + H+ + 4-methyl-3-oxo-pentanoyl-ACP <-> NADP + 4-methyl-3-hydroxy-pentanoyl-ACP | cytosol | 1.1.1.0 | HBUT_RS08140 and HBUT_RS08505 and HBUT_RS07190 and HBUT_RS01535 | -
rxn05422_c0: 10-methyl-3-oxo-undecanoyl-ACP:NADP+ oxidoreductase | NADPH + H+ + 10-methyl-3-oxo-undecanoyl-ACP <-> NADP + 10-methyl-3-hydroxy-undecanoyl-ACP | cytosol | 1.1.1.0 | HBUT_RS08140 and HBUT_RS08505 and HBUT_RS07190 and HBUT_RS01535 | -
rxn09997_c0: 4-amino-5-hydroxymethyl-2-methylpyrimidine synthetase | H2O + AIR <-> 0.5 O2 + Phosphate + H+ + Glycolaldehyde + Toxopyrimidine | cytosol | - | thiC [HBUT_RS01525] | -
rxn01072_c0: Ethanolamine:oxygen oxidoreductase (deaminating) | NH3 + H2O2 + Glycolaldehyde -> H2O + O2 + Aminoethanol | cytosol | 1.4.3.8 | - | -
rxn06673_c0: Acetyl-CoA:carbon-dioxide ligase (ADP-forming) | Acetyl-CoA + Carboxybiotin-carboxyl-carrier protein -> Malonyl-CoA + Holo-[carboxylase] | cytosol | 6.4.1.2 | HBUT_RS06020 | -
rxn13784_c0: RNA transcription | -> RNA transcription | cytosol | - | HBUT_RS00460 and HBUT_RS03770 | -
rxn12643_c0: aminopeptidase | H2O + Ala-Leu -> L-Alanine + L-Leucine | cytosol | 3.4.13.18 | map [HBUT_RS04655] or HBUT_RS02575 or HBUT_RS02345 or HBUT_RS02080 or HBUT_RS02080 | -
rxn13782_c0: Protein biosynthesis | -> Protein biosynthesis | cytosol | - | gatB [HBUT_RS04370] and leuS [HBUT_RS06485] and HBUT_RS04960 and cysS [HBUT_RS06195] and gatC [HBUT_RS05840] and HBUT_RS04675 and gatA [HBUT_RS03075] and alaS [HBUT_RS08410] and ileS [HBUT_RS07445] and pheT [HBUT_RS04670] and pheS [HBUT_RS04665] and hisS [HBUT_RS04995] and HBUT_RS04625 and HBUT_RS06145 and aspS [HBUT_RS00175] and HBUT_RS05060 and metG [HBUT_RS05785] and serS [HBUT_RS06525] and HBUT_RS02815 | -
rxn05430_c0: 14-methyl-3-oxo-pentadecanoyl-ACP:NADP+ oxidoreductase | NADPH + H+ + 14-methyl-3-oxo-pentadecanoyl-ACP <-> NADP + 14-methyl-3-hydroxy-pentadecanoyl-ACP | cytosol | 1.1.1.0 | HBUT_RS08140 and HBUT_RS08505 and HBUT_RS07190 and HBUT_RS01535 | -
rxn10224_c0: anteisopentadecanoyl-phosphatidate cytidylyltransferase | CTP + 1,2-dianteisopentadecanoyl-sn-glycerol 3-phosphate <-> PPi + H+ + CDP-1,2-dianteisopentadecanoylglycerol | cytosol | 2.7.7.41 | HBUT_RS08565 | -
rxn10263_c0: anteisopentadecanoyl-CDPdiacylglycerol:sn-glycerol-3-phosphate 3-phosphatidyltransferase | Glycerol-3-phosphate + CDP-1,2-dianteisopentadecanoylglycerol <-> CMP + Dianteisopentadecanoylphosphatidylglycerophosphate | cytosol | 2.7.8.5 | HBUT_RS08050 | -
rxn10313_c0: isopentadecanoyl-lipoteichoic acid synthesis (n=24), linked, N-acetylglucosamine substituted | 24 UDP-N-acetylglucosamine + Isopentadecanoyllipoteichoic acid (n=24), linked, unsubstituted <-> 24 UDP + Isopentadecanoyllipoteichoic acid (n=24), linked, N-acetyl-D-glucosamine | cytosol | 2.7.8.- | HBUT_RS07485 | -
rxn04132_c0: rxn04132 | H2O + 5-Hydroxyisourate -> CO2 + H+ + (R)-Allantoin | cytosol | - | - | -
rxn10310_c0: isoheptadecanoyl-lipoteichoic acid synthesis (n=24), linked, N-acetylglucosamine substituted | 24 UDP-N-acetylglucosamine + Isoheptadecanoyllipoteichoic acid (n=24), linked, unsubstituted <-> 24 UDP + Isoheptadecanoyllipoteichoic acid (n=24), linked, N-acetyl-D-glucosamine | cytosol | 2.7.8.- | HBUT_RS07485 | -
rxn00558_c0: D-glucose-6-phosphate aldose-ketose-isomerase | D-glucose-6-phosphate <-> D-fructose-6-phosphate | cytosol | 5.3.1.9 | HBUT_RS07560 | -
rxn10309_c0: stearoyl-lipoteichoic acid synthesis (n=24), linked, N-acetylglucosamine substituted | 24 UDP-N-acetylglucosamine + Stearoyllipoteichoic acid (n=24), linked, unsubstituted <-> 24 UDP + Stearoyllipoteichoic acid (n=24), linked, N-acetyl-D-glucosamine | cytosol | 2.7.8.- | HBUT_RS07485 | -
rxn10223_c0: isopentadecanoyl-phosphatidate cytidylyltransferase | CTP + 1,2-diisopentadecanoyl-sn-glycerol 3-phosphate <-> PPi + H+ + CDP-1,2-diisopentadecanoylglycerol | cytosol | 2.7.7.41 | HBUT_RS08565 | -
rxn10262_c0: isopentadecanoyl-CDPdiacylglycerol:sn-glycerol-3-phosphate 3-phosphatidyltransferase | Glycerol-3-phosphate + CDP-1,2-diisopentadecanoylglycerol <-> CMP + Diisopentadecanoylphosphatidylglycerophosphate | cytosol | 2.7.8.5 | HBUT_RS08050 | -
rxn01241_c0: Dihydrolipoamide:NAD+ oxidoreductase | NAD + Dihydrolipoamide <-> NADH + H+ + Lipoamide | cytosol | 1.8.1.4 | HBUT_RS05545 | -
rxn10315_c0: isohexadecanoyl-lipoteichoic acid synthesis (n=24), linked, N-acetylglucosamine substituted | 24 UDP-N-acetylglucosamine + Isohexadecanoyllipoteichoic acid (n=24), linked, unsubstituted <-> 24 UDP + Isohexadecanoyllipoteichoic acid (n=24), linked, N-acetyl-D-glucosamine | cytosol | 2.7.8.- | HBUT_RS07485 | -
rxn05414_c0: 6-methyl-3-oxo-heptanoyl-ACP:NADP+ oxidoreductase | NADPH + H+ + 6-methyl-3-oxo-heptanoyl-ACP <-> NADP + 6-methyl-3-hydroxy-heptanoyl-ACP | cytosol | 1.1.1.0 | HBUT_RS08140 and HBUT_RS08505 and HBUT_RS07190 and HBUT_RS01535 | -
rxn04133_c0: rxn04133 | H2O + 5-Hydroxyisourate -> CO2 + H+ + Allantoin | cytosol | - | - | -
rxn09296_c0: hydrogen peroxide reductase (thioredoxin) | H2O2 + trdrd -> 2 H2O + trdox | cytosol | 1.11.1.- | HBUT_RS05850 and HBUT_RS04055 | -
rxn10308_c0: myristoyl-lipoteichoic acid synthesis (n=24), linked, N-acetylglucosamine substituted | 24 UDP-N-acetylglucosamine + Myristoyllipoteichoic acid (n=24), linked, unsubstituted <-> 24 UDP + Myristoyllipoteichoic acid (n=24), linked, N-acetyl-D-glucosamine | cytosol | 2.7.8.- | HBUT_RS07485 | -
rxn05426_c0: 12-methyl-3-oxo-tridecanoyl-ACP:NADP+ oxidoreductase | NADPH + H+ + 12-methyl-3-oxo-tridecanoyl-ACP <-> NADP + 12-methyl-3-hydroxy-tridecanoyl-ACP | cytosol | 1.1.1.0 | HBUT_RS08140 and HBUT_RS08505 and HBUT_RS07190 and HBUT_RS01535 | -
rxn10312_c0: isotetradecanoyl-lipoteichoic acid synthesis (n=24), linked, N-acetylglucosamine substituted | 24 UDP-N-acetylglucosamine + Isotetradecanoyllipoteichoic acid (n=24), linked, unsubstituted <-> 24 UDP + Isotetradecanoyllipoteichoic acid (n=24), linked, N-acetyl-D-glucosamine | cytosol | 2.7.8.- | HBUT_RS07485 | -
rxn12225_c0: 2-octaprenylphenol hydroxylase | O2 + 2 2-Octaprenylphenol -> 2 2-Octaprenyl-6-hydroxyphenol | cytosol | - | - | -
rxn01148_c0: ATP:D-arabinose 5-phosphotransferase | ADP + H+ + D-Arabinose5-phosphate -> ATP + D-Arabinose | cytosol | 2.7.1.54 | - | -
rxn04675_c0: menaquinone biosynthesis protein-related | 2-Oxoglutarate + H+ + Isochorismate -> CO2 + Pyruvate + SHCHC | cytosol | 2.5.1.64, 4.1.1.71, 4.1.3.- | - | -
rxn05942_c0: 5-methyltetrahydrofolate:ferredoxin oxidoreductase | 2 H+ + 5-10-Methylenetetrahydrofolate + Reducedferredoxin -> 5-Methyltetrahydrofolate + Oxidizedferredoxin | cytosol | 1.5.7.1 | - | -
rxn10336_c0: stearoyl-cardiolipin synthase | 2 Phosphatidylglycerol dioctadecanoyl -> Glycerol + Stearoylcardiolipin (B. subtilis) | cytosol | - | - | -
rxn12220_c0: coproporphyrinogen oxidase | 2 O2 + 2 H+ + CoproporphyrinogenIII -> 2 CO2 + 2 H2O2 + ProtoporphyrinogenIX | cytosol | - | - | -
rxn00050_c0: rxn00050 | 2 Hydantoin-propionate -> O2 + 2 H+ + 2 4-Imidazolone-5-propanoate | cytosol | 1.14.13.- | - | -
rxn11937_c0: Nitrogen:(NAD) oxidoreductase (N2O-forming) | H2O + NAD + N2 -> NADH + H+ + Nitrous oxide | cytosol | 1.7.99.6 | - | -
rxn10213_c0: stearoyl-1-acylglycerol-3-phosphate O-acyltransferase | H+ + strcoa + 1-octadecanoyl-sn-glycerol 3-phosphate -> CoA + 1,2-dioctadecanoyl-sn-glycerol 3-phosphate | cytosol | 2.3.1.51 | - | -
rxn12224_c0: 2-octaprenyl-6-methoxyphenol hydroxylase | O2 + 2-Octaprenyl-6-methoxyphenol -> H2O + 2-Octaprenyl-6-methoxy-1,4-benzoquinone | cytosol | - | - | -
rxn01748_c0: Allantoin amidohydrolase | Allantoate -> H2O + Allantoin | cytosol | 3.5.2.5 | - | -
rxn12008_c0: rxn12008 | Isopentenyldiphosphate + all-trans-Heptaprenyl diphosphate -> PPi + H+ + Farnesylfarnesylgeraniol | cytosol | 2.5.1.- | - | -
rxn00399_c0: L-Arginine,NADPH:oxygen oxidoreductase (nitric-oxide-forming) | 2 H2O + NADP + H+ + 2 Citrulline + 2 NO -> NADPH + 3 O2 + 2 L-Arginine | cytosol | 1.14.13.39 | - | -
rxn12239_c0: 4-hydroxy-benzyl-alcohol dehydrogenase | NAD + 4-Hydroxy-benzylalcohol -> NADH + H+ + p-Hydroxybenzaldehyde | cytosol | - | - | -
rxn13846_c0: (3R)-3-Hydroxypalmitoyl-[acyl-carrier-protein] hydro-lyase | H2O + Tetradecenoyl-ACP -> HMA | cytosol | - | - | -
rxn00703_c0: alpha-D-Glucose-1-phosphate:alpha-D-glucose-1-phosphate 4-alpha-D-glucosyltransferase (dephosphorylating) | 2 Phosphate + Maltose -> H2O + 2 Glucose-1-phosphate | cytosol | 2.4.1.139 | - | -
rxn11944_c0: Methyltransferase | S-Adenosyl-L-methionine + Tetrahydropteroyltri-L-glutamate -> S-Adenosyl-homocysteine + H+ + 5-Methyltetrahydropteroyltri-L-glutamate | cytosol | 2.1.1.- | HBUT_RS03785 and HBUT_RS03800 | -
rxn12060_c0: rxn12060 | 2 S-Adenosyl-homocysteine + 2 H+ + Theophylline -> 2 S-Adenosyl-L-methionine + XAN | cytosol | - | - | -
rxn05401_c0: 13-methyl-3-oxo-tetra-decanoyl-ACP:NADP+ oxidoreductase | NADPH + H+ + 13-methyl-3-oxo-tetra-decanoyl-ACP <-> NADP + 13-methyl-3-hydroxy-tetra-decanoyl-ACP | cytosol | 1.1.1.0 | HBUT_RS08140 and HBUT_RS08505 and HBUT_RS07190 and HBUT_RS01535 | -
rxn05402_c0: 13-methyl-3-hydroxy-tetra-decanoyl-ACP hydro-lyase | 13-methyl-3-hydroxy-tetra-decanoyl-ACP -> H2O + 13-methyl-trans-tetra-dec-2-enoyl-ACP | cytosol | 4.2.1.0 | - | -
rxn05443_c0: 13-methyl-trans-tetra-dec-2-enoyl-ACP:NAD+ oxidoreductase (A-specific) | NADH + H+ + 13-methyl-trans-tetra-dec-2-enoyl-ACP -> NAD + 13-methyl-tetra-decanoyl-ACP | cytosol | 1.3.1.0 | - | -
rxn05404_c0: 13-methyl-tetra-decanoyl-ACP:malonyl-[acyl-carrier-protein] C-acyltransferase (decarboxylating) | Malonyl-acyl-carrierprotein- + 13-methyl-tetra-decanoyl-ACP -> CO2 + ACP + 15-methyl-3-oxo-hexa-decanoyl-ACP | cytosol | 2.3.1.0 | - | -
rxn05383_c0: 3-methylbutanoyl-CoA:[acyl-carrier-protein] transferase | Isovaleryl-CoA + ACP -> CoA + H+ + isovaleryl-ACP | cytosol | 2.3.1.0 | - | -
rxn05384_c0: 3-methylbutanoyl-ACP:malonyl-[acyl-carrier-protein] C-acyltransferase (decarboxylating) | Malonyl-acyl-carrierprotein- + isovaleryl-ACP -> CO2 + ACP + 5-methyl-3-oxo-hexanoyl-ACP | cytosol | 2.3.1.0 | - | -
rxn05358_c0: 2-methylbutanoyl-CoA:[acyl-carrier-protein] transferase | 2-Methylbutyryl-CoA + ACP -> CoA + H+ + 2-methylbutyryl-ACP | cytosol | 2.3.1.0 | - | -
rxn05359_c0: 4-methyl-3-oxo-hexanoyl-ACP:malonyl-[acyl-carrier-protein] C-acyltransferase (decarboxylating) | Malonyl-acyl-carrierprotein- + 2-methylbutyryl-ACP -> CO2 + ACP + 4-methyl-3-oxo-hexanoyl-ACP | cytosol | 2.3.1.0 | - | -
rxn05457_c0: [Acyl-carrier-protein] acetyltransferase | Myristoyl-CoA + ACP -> CoA + Myristoyl-ACP | cytosol | - | - | -
rxn05360_c0: 4-methyl-3-oxo-hexanoyl-ACP:NADP+ oxidoreductase | NADPH + H+ + 4-methyl-3-oxo-hexanoyl-ACP <-> NADP + 4-methyl-3-hydroxy-hexanoyl-ACP | cytosol | 1.1.1.0 | HBUT_RS08140 and HBUT_RS08505 and HBUT_RS07190 and HBUT_RS01535 | -
rxn05361_c0: 4-methyl-3-hydroxy-hexanoyl-ACP hydro-lyase | 4-methyl-3-hydroxy-hexanoyl-ACP -> H2O + 4-methyl-trans-hex-2-enoyl-ACP | cytosol | 4.2.1.0 | - | -
rxn05433_c0: 4-methyl-trans-hex-2-enoyl-ACP:NAD+ oxidoreductase (A-specific) | NADH + H+ + 4-methyl-trans-hex-2-enoyl-ACP -> NAD + 4-methyl-hexanoyl-ACP | cytosol | 1.3.1.0 | - | -
rxn05363_c0: 4-methyl-hexanoyl-ACP:malonyl-[acyl-carrier-protein] C-acyltransferase (decarboxylating) | Malonyl-acyl-carrierprotein- + 4-methyl-hexanoyl-ACP -> CO2 + ACP + 6-methyl-3-oxo-octanoyl-ACP | cytosol | 2.3.1.0 | - | -
rxn05364_c0: 6-methyl-3-oxo-octanoyl-ACP:NADP+ oxidoreductase | NADPH + H+ + 6-methyl-3-oxo-octanoyl-ACP <-> NADP + 6-methyl-3-hydroxy-octanoyl-ACP | cytosol | 1.1.1.0 | HBUT_RS08140 and HBUT_RS08505 and HBUT_RS07190 and HBUT_RS01535 | -
rxn05365_c0: 6-methyl-3-hydroxy-octanoyl-ACP hydro-lyase | 6-methyl-3-hydroxy-octanoyl-ACP -> H2O + 6-methyl-trans-oct-2-enoyl-ACP | cytosol | 4.2.1.0 | - | -
rxn05434_c0: 6-methyl-trans-oct-2-enoyl-ACP:NAD+ oxidoreductase (A-specific) | NADH + H+ + 6-methyl-trans-oct-2-enoyl-ACP -> NAD + 6-methyl-octanoyl-ACP | cytosol | 1.3.1.0 | - | -
rxn05367_c0: 6-methyl-octanoyl-ACP:malonyl-[acyl-carrier-protein] C-acyltransferase (decarboxylating) | Malonyl-acyl-carrierprotein- + 6-methyl-octanoyl-ACP -> CO2 + ACP + 8-methyl-3-oxo-decanoyl-ACP | cytosol | 2.3.1.0 | - | -
rxn05368_c0: 8-methyl-3-oxo-decanoyl-ACP:NADP+ oxidoreductase | NADPH + H+ + 8-methyl-3-oxo-decanoyl-ACP <-> NADP + 8-methyl-3-hydroxy-decanoyl-ACP | cytosol | 1.1.1.0 | HBUT_RS08140 and HBUT_RS08505 and HBUT_RS07190 and HBUT_RS01535 | -
rxn05369_c0: 8-methyl-3-hydroxy-decanoyl-ACP hydro-lyase | 8-methyl-3-hydroxy-decanoyl-ACP -> H2O + 8-methyl-trans-dec-2-enoyl-ACP | cytosol | 4.2.1.0 | - | -
rxn05435_c0: 8-methyl-trans-dec-2-enoyl-ACP:NAD+ oxidoreductase (A-specific) | NADH + H+ + 8-methyl-trans-dec-2-enoyl-ACP -> NAD + 8-methyl-decanoyl-ACP | cytosol | 1.3.1.0 | - | -
rxn05371_c0: 8-methyl-decanoyl-ACP:malonyl-[acyl-carrier-protein] C-acyltransferase (decarboxylating) | Malonyl-acyl-carrierprotein- + 8-methyl-decanoyl-ACP -> CO2 + ACP + 10-methyl-3-oxo-dodecanoyl-ACP | cytosol | 2.3.1.0 | - | -
rxn05372_c0: 10-methyl-3-oxo-dodecanoyl-ACP:NADP+ oxidoreductase | NADPH + H+ + 10-methyl-3-oxo-dodecanoyl-ACP <-> NADP + 10-methyl-3-hydroxy-dodecanoyl-ACP | cytosol | 1.1.1.0 | HBUT_RS08140 and HBUT_RS08505 and HBUT_RS07190 and HBUT_RS01535 | -
rxn05373_c0: 10-methyl-3-hydroxy-dodecanoyl-ACP hydro-lyase | 10-methyl-3-hydroxy-dodecanoyl-ACP -> H2O + 10-methyl-trans-dodec-2-enoyl-ACP | cytosol | 4.2.1.0 | - | -
rxn05436_c0: 10-methyl-trans-dodec-2-enoyl-ACP:NAD+ oxidoreductase (A-specific) | NADH + H+ + 10-methyl-trans-dodec-2-enoyl-ACP -> NAD + 10-methyl-dodecanoyl-ACP | cytosol | 1.3.1.0 | - | -
rxn05375_c0: 10-methyl-dodecanoyl-ACP:malonyl-[acyl-carrier-protein] C-acyltransferase (decarboxylating) | Malonyl-acyl-carrierprotein- + 10-methyl-dodecanoyl-ACP -> CO2 + ACP + 12-methyl-3-oxo-tetra-decanoyl-ACP | cytosol | 2.3.1.0 | - | -
rxn05376_c0: 12-methyl-3-oxo-tetra-decanoyl-ACP:NADP+ oxidoreductase | NADPH + H+ + 12-methyl-3-oxo-tetra-decanoyl-ACP <-> NADP + 12-methyl-3-hydroxy-tetra-decanoyl-ACP | cytosol | 1.1.1.0 | HBUT_RS08140 and HBUT_RS08505 and HBUT_RS07190 and HBUT_RS01535 | -
rxn05377_c0: 12-methyl-3-hydroxy-tetra-decanoyl-ACP hydro-lyase | 12-methyl-3-hydroxy-tetra-decanoyl-ACP -> H2O + 12-methyl-trans-tetra-dec-2-enoyl-ACP | cytosol | 4.2.1.0 | - | -
rxn05437_c0: 12-methyl-trans-tetra-dec-2-enoyl-ACP:NAD+ oxidoreductase (A-specific) | NADH + H+ + 12-methyl-trans-tetra-dec-2-enoyl-ACP -> NAD + 12-methyl-tetra-decanoyl-ACP | cytosol | 1.3.1.0 | - | -
rxn05379_c0: 12-methyl-tetra-decanoyl-ACP:malonyl-[acyl-carrier-protein] C-acyltransferase (decarboxylating) | Malonyl-acyl-carrierprotein- + 12-methyl-tetra-decanoyl-ACP -> CO2 + ACP + 14-methyl-3-oxo-hexa-decanoyl-ACP | cytosol | 2.3.1.0 | - | -
rxn05380_c0: 14-methyl-3-oxo-hexa-decanoyl-ACP:NADP+ oxidoreductase | NADPH + H+ + 14-methyl-3-oxo-hexa-decanoyl-ACP <-> NADP + 14-methyl-3-hydroxy-hexa-decanoyl-ACP | cytosol | 1.1.1.0 | HBUT_RS08140 and HBUT_RS08505 and HBUT_RS07190 and HBUT_RS01535 | -
rxn05381_c0: 14-methyl-3-hydroxy-hexa-decanoyl-ACP hydro-lyase | 14-methyl-3-hydroxy-hexa-decanoyl-ACP -> H2O + 14-methyl-trans-hexa-dec-2-enoyl-ACP | cytosol | 4.2.1.0 | - | -
rxn05438_c0: 14-methyl-trans-hexa-dec-2-enoyl-ACP:NAD+ oxidoreductase (A-specific) | NADH + H+ + 14-methyl-trans-hexa-dec-2-enoyl-ACP -> NAD + 14-methyl-hexa-decanoyl-ACP | cytosol | 1.3.1.0 | - | -
rxn05452_c0: 14-methyl-hexa-decanoyl-ACP:[acyl-carrier-protein] transferase | CoA + 2 H+ + 14-methyl-hexa-decanoyl-ACP -> fa12coa + ACP | cytosol | 2.3.1.0 | - | -
rxn10206_c0: anteisoheptadecanoyl-glycerol-3-phosphate O-acyltransferase | Glycerol-3-phosphate + fa12coa -> CoA + 1-anteisoheptadecanoyl-sn-glycerol 3-phosphate | cytosol | 2.3.1.15 | - | -
rxn10215_c0: anteisoheptadecanoyl-1-acylglycerol-3-phosphate O-acyltransferase | fa12coa + 1-anteisoheptadecanoyl-sn-glycerol 3-phosphate -> CoA + H+ + 1,2-dianteisoheptadecanoyl-sn-glycerol 3-phosphate | cytosol | 2.3.1.51 | - | -
rxn10221_c0: anteisoheptadecanoyl-phosphatidate cytidylyltransferase | CTP + 1,2-dianteisoheptadecanoyl-sn-glycerol 3-phosphate <-> PPi + H+ + CDP-1,2-dianteisoheptadecanoylglycerol | cytosol | 2.7.7.41 | HBUT_RS08565 | -
rxn10260_c0: anteisoheptadecanoyl-CDPdiacylglycerol:sn-glycerol-3-phosphate 3-phosphatidyltransferase | Glycerol-3-phosphate + CDP-1,2-dianteisoheptadecanoylglycerol <-> CMP + Dianteisoheptadecanoylphosphatidylglycerophosphate | cytosol | 2.7.8.5 | HBUT_RS08050 | -
rxn10266_c0: anteisoheptadecanoyl-Phosphatidylglycerophosphate phosphohydrolase | H2O + Dianteisoheptadecanoylphosphatidylglycerophosphate -> Phosphate + H+ + Dianteisoheptadecanoylphosphatidylglycerol | cytosol | 3.1.3.27 | - | -
rxn10338_c0: anteisoheptadecanoyl-cardiolipin synthase | 2 Dianteisoheptadecanoylphosphatidylglycerol -> Glycerol + Anteisoheptadecanoylcardiolipin (B. subtilis) | cytosol | - | - | -
rxn10227_c0: anteisoheptadecanoyl-CDPdiacylglycerol-serine O-phosphatidyltransferase | L-Serine + CDP-1,2-dianteisoheptadecanoylglycerol -> CMP + 2 H+ + Dianteisoheptadecanoylphosphatidylserine | cytosol | 2.7.8.8 | - | -
rxn10233_c0: anteisoheptadecanoyl-phosphatidylserine decarboxylase | 2 H+ + Dianteisoheptadecanoylphosphatidylserine -> CO2 + Dianteisoheptadecanoylphosphatidylethanolamine | cytosol | 4.1.1.65 | - | -
rxn05385_c0: 5-methyl-3-oxo-hexanoyl-ACP:NADP+ oxidoreductase | NADPH + H+ + 5-methyl-3-oxo-hexanoyl-ACP <-> NADP + 5-methyl-3-hydroxy-hexanoyl-ACP | cytosol | 1.1.1.0 | HBUT_RS08140 and HBUT_RS08505 and HBUT_RS07190 and HBUT_RS01535 | -
rxn05386_c0: 5-methyl-3-hydroxy-hexanoyl-ACP hydro-lyase | 5-methyl-3-hydroxy-hexanoyl-ACP -> H2O + 5-methyl-trans-hex-2-enoyl-ACP | cytosol | 4.2.1.0 | - | -
rxn05439_c0: 5-methyl-trans-hex-2-enoyl-ACP:NAD+ oxidoreductase (A-specific) | NADH + H+ + 5-methyl-trans-hex-2-enoyl-ACP -> NAD + 5-methyl-hexanoyl-ACP | cytosol | 1.3.1.0 | - | -
rxn05388_c0: 5-methyl-hexanoyl-ACP:malonyl-[acyl-carrier-protein] C-acyltransferase (decarboxylating) | Malonyl-acyl-carrierprotein- + 5-methyl-hexanoyl-ACP -> CO2 + ACP + 7-methyl-3-oxo-octanoyl-ACP | cytosol | 2.3.1.0 | - | -
rxn05389_c0: 7-methyl-3-oxo-octanoyl-ACP:NADP+ oxidoreductase | NADPH + H+ + 7-methyl-3-oxo-octanoyl-ACP <-> NADP + 7-methyl-3-hydroxy-octanoyl-ACP | cytosol | 1.1.1.0 | HBUT_RS08140 and HBUT_RS08505 and HBUT_RS07190 and HBUT_RS01535 | -
rxn05390_c0: 7-methyl-3-hydroxy-octanoyl-ACP hydro-lyase | 7-methyl-3-hydroxy-octanoyl-ACP -> H2O + 7-methyl-trans-oct-2-enoyl-ACP | cytosol | 4.2.1.0 | - | -
rxn05440_c0: 7-methyl-trans-oct-2-enoyl-ACP:NAD+ oxidoreductase (A-specific) | NADH + H+ + 7-methyl-trans-oct-2-enoyl-ACP -> NAD + 7-methyl-octanoyl-ACP | cytosol | 1.3.1.0 | - | -
rxn05392_c0: 7-methyl-octanoyl-ACP:malonyl-[acyl-carrier-protein] C-acyltransferase (decarboxylating) | Malonyl-acyl-carrierprotein- + 7-methyl-octanoyl-ACP -> CO2 + ACP + 9-methyl-3-oxo-decanoyl-ACP | cytosol | 2.3.1.0 | - | -
rxn05393_c0: 9-methyl-3-oxo-decanoyl-ACP:NADP+ oxidoreductase | NADPH + H+ + 9-methyl-3-oxo-decanoyl-ACP <-> NADP + 9-methyl-3-hydroxy-decanoyl-ACP | cytosol | 1.1.1.0 | HBUT_RS08140 and HBUT_RS08505 and HBUT_RS07190 and HBUT_RS01535 | -
rxn05394_c0: 9-methyl-3-hydroxy-decanoyl-ACP hydro-lyase | 9-methyl-3-hydroxy-decanoyl-ACP -> H2O + 9-methyl-trans-dec-2-enoyl-ACP | cytosol | 4.2.1.0 | - | -
rxn05441_c0: 9-methyl-trans-dec-2-enoyl-ACP:NAD+ oxidoreductase (A-specific) | NADH + H+ + 9-methyl-trans-dec-2-enoyl-ACP -> NAD + 9-methyl-decanoyl-ACP | cytosol | 1.3.1.0 | - | -
rxn05396_c0: 9-methyl-decanoyl-ACP:malonyl-[acyl-carrier-protein] C-acyltransferase (decarboxylating) | Malonyl-acyl-carrierprotein- + 9-methyl-decanoyl-ACP -> CO2 + ACP + 11-methyl-3-oxo-dodecanoyl-ACP | cytosol | 2.3.1.0 | - | -
rxn05397_c0: 11-methyl-3-oxo-dodecanoyl-ACP:NADP+ oxidoreductase | NADPH + H+ + 11-methyl-3-oxo-dodecanoyl-ACP <-> NADP + 11-methyl-3-hydroxy-dodecanoyl-ACP | cytosol | 1.1.1.0 | HBUT_RS08140 and HBUT_RS08505 and HBUT_RS07190 and HBUT_RS01535 | -
rxn05398_c0: 11-methyl-3-hydroxy-dodecanoyl-ACP hydro-lyase | 11-methyl-3-hydroxy-dodecanoyl-ACP -> H2O + 11-methyl-trans-dodec-2-enoyl-ACP | cytosol | 4.2.1.0 | - | -
rxn05442_c0: 11-methyl-trans-dodec-2-enoyl-ACP:NAD+ oxidoreductase (A-specific) | NADH + H+ + 11-methyl-trans-dodec-2-enoyl-ACP -> NAD + 11-methyl-dodecanoyl-ACP | cytosol | 1.3.1.0 | - | -
rxn05400_c0: 11-methyl-dodecanoyl-ACP:malonyl-[acyl-carrier-protein] C-acyltransferase (decarboxylating) | Malonyl-acyl-carrierprotein- + 11-methyl-dodecanoyl-ACP -> CO2 + ACP + 13-methyl-3-oxo-tetra-decanoyl-ACP | cytosol | 2.3.1.0 | - | -
rxn05405_c0: 15-methyl-3-oxo-hexa-decanoyl-ACP:NADP+ oxidoreductase | NADPH + H+ + 15-methyl-3-oxo-hexa-decanoyl-ACP <-> NADP + 15-methyl-3-hydroxy-hexa-decanoyl-ACP | cytosol | 1.1.1.0 | HBUT_RS08140 and HBUT_RS08505 and HBUT_RS07190 and HBUT_RS01535 | -
rxn05406_c0: 15-methyl-3-hydroxy-hexa-decanoyl-ACP hydro-lyase | 15-methyl-3-hydroxy-hexa-decanoyl-ACP -> H2O + 15-methyl-trans-hexa-dec-2-enoyl-ACP | cytosol | 4.2.1.0 | - | -
rxn05444_c0: 15-methyl-trans-hexa-dec-2-enoyl-ACP:NAD+ oxidoreductase (A-specific) | NADH + H+ + 15-methyl-trans-hexa-dec-2-enoyl-ACP -> NAD + 15-methyl-hexa-decanoyl-ACP | cytosol | 1.3.1.0 | - | -
rxn05454_c0: 15-methyl-hexa-decanoyl-ACP:[acyl-carrier-protein] transferase | CoA + 2 H+ + 15-methyl-hexa-decanoyl-ACP -> fa11coa + ACP | cytosol | 2.3.1.0 | - | -
rxn10214_c0: isoheptadecanoyl-1-acylglycerol-3-phosphate O-acyltransferase | fa11coa + 1-isoheptadecanoyl-sn-glycerol 3-phosphate -> CoA + H+ + 1,2-diisoheptadecanoyl-sn-glycerol 3-phosphate | cytosol | 2.3.1.51 | - | -
rxn10220_c0: isoheptadecanoyl-phosphatidate cytidylyltransferase | CTP + 1,2-diisoheptadecanoyl-sn-glycerol 3-phosphate <-> PPi + H+ + CDP-1,2-diisoheptadecanoylglycerol | cytosol | 2.7.7.41 | HBUT_RS08565 | -
rxn10259_c0: isoheptadecanoyl-CDPdiacylglycerol:sn-glycerol-3-phosphate 3-phosphatidyltransferase | Glycerol-3-phosphate + CDP-1,2-diisoheptadecanoylglycerol <-> CMP + Diisoheptadecanoylphosphatidylglycerophosphate | cytosol | 2.7.8.5 | HBUT_RS08050 | -
rxn10265_c0: isoheptadecanoyl-Phosphatidylglycerophosphate phosphohydrolase | H2O + Diisoheptadecanoylphosphatidylglycerophosphate -> Phosphate + H+ + Diisoheptadecanoylphosphatidylglycerol | cytosol | 3.1.3.27 | - | -
rxn10337_c0: isoheptadecanoyl-cardiolipin synthase | 2 Diisoheptadecanoylphosphatidylglycerol -> Glycerol + Isoheptadecanoylcardiolipin (B. subtilis) | cytosol | - | - | -
rxn10226_c0: isoheptadecanoyl-CDPdiacylglycerol-serine O-phosphatidyltransferase | L-Serine + CDP-1,2-diisoheptadecanoylglycerol -> CMP + 2 H+ + Diisoheptadecanoylphosphatidylserine | cytosol | 2.7.8.8 | - | -
rxn10232_c0: isoheptadecanoyl-phosphatidylserine decarboxylase | 2 H+ + Diisoheptadecanoylphosphatidylserine -> CO2 + Diisoheptadecanoylphosphatidylethanolamine | cytosol | 4.1.1.65 | - | -
rxn10205_c0: isoheptadecanoyl-glycerol-3-phosphate O-acyltransferase | Glycerol-3-phosphate + fa11coa -> CoA + 1-isoheptadecanoyl-sn-glycerol 3-phosphate | cytosol | 2.3.1.15 | - | -